Organism: Solanum lycopersicum

Ligands in cell-cell communication lists:
K4C250: listed by PlantPhoneDB; from orthologs

Receptor: K4C239